Ascorbate and aldarate metabolism - Brochothrix thermosphacta
KEGG pathway bths00053
Organism: Brochothrix thermosphacta (Prokaryotes > Bacteria > Bacilli > Brochothrix)
Projected from a reference pathway through KEGG orthologs, so not all of it need apply to this organism.
Class: Metabolism > Carbohydrate metabolism

[Reactions]
- Ascorbate => L-Ascorbate 6-phosphate. Protein N(pi)-phospho-L-histidine + Ascorbate <=> Protein histidine + L-Ascorbate 6-phosphate (R07671, EC 2.7.1.194). Catalysed by ascorbate PTS system EIIA or EIIAB component: CNY62_11080; ascorbate PTS system EIIB component: CNY62_11050, CNY62_11085; ascorbate PTS system EIIC component: CNY62_11055, CNY62_11090.
- D-Glucuronolactone <=> D-Glucarate. D-Glucuronolactone + NAD+ + 2 H2O <=> D-Glucarate + NADH + H+ (R02957, EC 1.2.1.3). Catalysed by aldehyde dehydrogenase (NAD+): CNY62_03440, CNY62_05805.
- 2,5-Dioxopentanoate <=> 2-Oxoglutarate. 2,5-Dioxopentanoate + NADP+ + H2O <=> 2-Oxoglutarate + NADPH + H+ (R00264, EC 1.2.1.3). Catalysed by aldehyde dehydrogenase (NAD+): CNY62_03440, CNY62_05805.
